Regulon: Oropetium_20150105_13123 targets
Species: Oropetium thomaeum
Database: PlantRegMap
Method: promoter motif matches that lie in conserved elements or pass the FunTFBS conservation filter

Targets with a functional binding site (FunTFBS) (3):
Oropetium_20150105_12169, Oropetium_20150105_26842, Oropetium_20150105_28294

Targets with a motif in a conserved element (31):
Oropetium_20150105_26212, Oropetium_20150105_10796, Oropetium_20150105_14631, Oropetium_20150105_06414, Oropetium_20150105_05348, Oropetium_20150105_08319, Oropetium_20150105_09620, Oropetium_20150105_16573, Oropetium_20150105_12720, Oropetium_20150105_26656, Oropetium_20150105_09573, Oropetium_20150105_13155, Oropetium_20150105_22392, Oropetium_20150105_13546, Oropetium_20150105_00975, Oropetium_20150105_00976, Oropetium_20150105_19439, Oropetium_20150105_01455, Oropetium_20150105_01547, Oropetium_20150105_17433, Oropetium_20150105_18777, Oropetium_20150105_14630, Oropetium_20150105_16017, Oropetium_20150105_06023, Oropetium_20150105_17570,
Oropetium_20150105_12034, Oropetium_20150105_08318, Oropetium_20150105_21101, Oropetium_20150105_19186, Oropetium_20150105_04570, Oropetium_20150105_00838
